Organism: Parahaliea maris. Proteins placed by automatic annotation (unreviewed entries).

Sub-pathway: L-lysine from L-alpha-aminoadipate (fungal route)
Step 3 of 3: saccharopine dehydrogenase (NAD(+), L-lysine-forming) (EC 1.5.1.7). Genes: FV139_06565 (A0A5C9A798)
  L-saccharopine + NAD(+) + H2O = L-lysine + 2-oxoglutarate + NADH + H(+) [RHEA:12440]

Pathway: L-lysine biosynthesis via AAA pathway (amino-acid biosynthesis) in Parahaliea maris.
